A KEGG organism pathway
Organism: Pseudomonas rhizophila (Prokaryotes > Bacteria > other Gammaproteobacteria > Pseudomonas)
Projected from a reference pathway through KEGG orthologs, so not all of it need apply to this organism.

## Reaction sequence 1 (genes listed for only part of it)
Step 1: Triacylglycerol => 1,2-Diacyl-sn-glycerol. Triacylglycerol + H2O <=> 1,2-Diacyl-sn-glycerol + Fatty acid (R02250, EC 3.1.1.3). Catalysed by triacylglycerol lipase: CRX69_02420, CRX69_19435.
Step 2: 1,2-Diacyl-sn-glycerol => 1-Acylglycerol. 1,2-Diacyl-sn-glycerol + H2O <=> 1-Acylglycerol + Fatty acid (R02687, EC 3.1.1.3). Catalysed by triacylglycerol lipase: CRX69_02420, CRX69_19435.
Step 3: 1-Acylglycerol => Glycerol. Reaction R01351. No gene is listed for this step.

## Further reactions
- sn-Glycerol 3-phosphate => 1-Acyl-sn-glycerol 3-phosphate. sn-Glycerol 3-phosphate + Acyl-CoA <=> 1-Acyl-sn-glycerol 3-phosphate + CoA (R00851, EC 2.3.1.15). Catalysed by glycerol-3-phosphate O-acyltransferase: CRX69_03635.
- 1-Acyl-sn-glycerol 3-phosphate => Phosphatidate. Phosphatidate + CoA <=> 1-Acyl-sn-glycerol 3-phosphate + Acyl-CoA (R02241, EC 2.3.1.51). Catalysed by 1-acyl-sn-glycerol-3-phosphate acyltransferase: CRX69_26365, CRX69_11200.
- Glycerol => sn-Glycerol 3-phosphate. ATP + Glycerol <=> ADP + sn-Glycerol 3-phosphate (R00847, EC 2.7.1.30). Catalysed by glycerol kinase: glpK (CRX69_10160).
- Acyl phosphate + sn-Glycerol 3-phosphate => 1-Acyl-sn-glycerol 3-phosphate. Acyl phosphate + sn-Glycerol 3-phosphate <=> 1-Acyl-sn-glycerol 3-phosphate + Orthophosphate (R12241, EC 2.3.1.275). Catalysed by acyl phosphate:glycerol-3-phosphate acyltransferase: CRX69_23930.
- 1,2-Diacyl-sn-glycerol => Phosphatidate. ATP + 1,2-Diacyl-sn-glycerol <=> ADP + Phosphatidate (R02240, EC 2.7.1.107). Catalysed by diacylglycerol kinase (ATP): CRX69_04125.
- D-Glyceraldehyde <=> D-Glycerate. D-Glyceraldehyde + NAD+ + H2O <=> D-Glycerate + NADH + H+ (R01752, EC 1.2.1.3). Catalysed by aldehyde dehydrogenase (NAD+): CRX69_15605.
- D-Glycerate => 2-Phospho-D-glycerate. D-Glycerate + ATP <=> 2-Phospho-D-glycerate + ADP (R08572, EC 2.7.1.165). Catalysed by glycerate 2-kinase: CRX69_20295; glycerate 2-kinase: CRX69_06815.
- Glycerol <=> D-Glyceraldehyde. Glycerol + NADP+ <=> D-Glyceraldehyde + NADPH + H+ (R01041, EC 1.1.1.2). Catalysed by alcohol dehydrogenase (NADP+): CRX69_11105.
- Acyl-[acyl-carrier protein] => Acyl phosphate. Acyl-[acyl-carrier protein] + Orthophosphate <=> Acyl phosphate + Acyl-carrier protein (R12240, EC 2.3.1.274). Catalysed by phosphate acyltransferase: CRX69_10955.

The pathway described above: Glycerolipid metabolism - Pseudomonas rhizophila
KEGG pathway prhz00561
Class: Metabolism > Lipid metabolism
